Organism: Nostoc commune NIES-4072. Proteins placed by automatic annotation (unreviewed entries).

Other members. Genes: efp (NIES4072_61710, A0A2R5FUN2)

Pathway: polypeptide chain elongation (protein biosynthesis) in Nostoc commune NIES-4072.
